Ethanolamine degradation in Domibacillus aminovorans

Class: Amine and polyamine degradation. Proteins placed by automatic annotation (unreviewed entries).

Member: ethanolamine ammonia-lyase (EC 4.3.1.7). Genes: eutB (AWH49_16410, A0A177L4G3), eutC (AWH49_16405, A0A177L574)
  ethanolamine = acetaldehyde + NH4(+) [RHEA:15313]
